MyD88 cascade initiated on plasma membrane

Organism: Canis familiaris
Source: Reactome R-CFA-975871; GO: MyD88-dependent toll-like receptor signaling pathway (GO:0002755)

Inferred computationally, by protein orthology, from the curated human pathway; names of forms and residue numbers follow that pathway's proteins.

References, PMID: 15728506, 16239509, 9430229, 10435584

Parent pathway: Toll Like Receptor 10 (TLR10) Cascade; Toll Like Receptor 5 (TLR5) Cascade
Child pathways:
- IRAK2 mediated activation of TAK1 complex
- IRAK1 recruits IKK complex
- MAP kinase activation
- TAK1-dependent IKK and NF-kappa-B activation

Steps:

(1) TRAF6 binds MEKK1
Inputs: TRAF6 + MAP3K1
Outputs: MEKK1:activated TRAF6
Location: cytosol
Activators (+): ECSIT
Where:
  MEKK1:activated TRAF6 = complex of TRAF6, MAP3K1
References, PMID: 9008162, 9689078, 10465784, 9836645

Participating genes (sub-pathways included) (73): A0A8I3NUE4, A0A8I3PFZ3, A0A8I3PGB2, AGER, ALPK1, APP, ATF1, ATF2, CASP8, CHUK, CREB1, DUSP3, DUSP4, DUSP6, ECSIT, FOS, HMGB1, IKBKB, IKBKG, IRAK1, IRAK2, JUN, LOC119877539, LOC119877641, LRRC14, MAP2K3, MAP2K4, MAP2K6, MAP2K7, MAP3K1, MAP3K7, MAPK1, MAPK10, MAPK11, MAPK14, MAPK3, MAPK7, MAPK8, MAPK9, N4BP1, NFKB2, NFKBIA, NFKBIB, NKIRAS1, NLRC5, NLRX1, NOD1, NOD2, PELI1, PELI2, PELI3, PPP2CA, PPP2CB, PPP2R1A, PPP2R1B, PPP2R5D, RELA, RIPK2, RPS27A, RPS6KA1, RPS6KA2, RPS6KA5, S100A12, TAB1, TAB2, TAB3, TIFA, TRAF2, TRAF6, UBA52, UBE2V1, USP14, USP18